Organism: Sutterella wadsworthensis HGA0223. Proteins placed by automatic annotation (unreviewed entries).

Member: cysteine desulfurase (EC 2.8.1.7). Genes: iscS (HMPREF1476_01950, S3BFB0)
  (sulfur carrier)-H + L-cysteine = (sulfur carrier)-SH + L-alanine [RHEA:43892]

Pathway: iron-sulfur cluster biosynthesis (cofactor biosynthesis) in Sutterella wadsworthensis HGA0223.
